Cholesterol metabolism in Bifidobacterium animalis subsp animalis ATCC 27672
Subsystem of AGORA2 Bifidobacterium animalis subsp animalis ATCC 27672, a genome-scale metabolic model of Bifidobacterium animalis subsp animalis ATCC 27672, version 2.01. It holds 3 reactions and 1 gene.

1. Dimethylallyltranstransferase, EC 2.5.1.1
   Dimethylallyl diphosphate + Isopentenyl diphosphate -> Geranyl diphosphate + Diphosphate  (cytosol)
   Genes: unknown genes and BAAA27672_RS04975

2. Geranyltranstransferase, EC 2.5.1.10
   Geranyl diphosphate + Isopentenyl diphosphate -> Farnesyl diphosphate + Diphosphate  (cytosol)
   Genes: unknown gene and BAAA27672_RS04975 and unknown genes

3. Farnesyltranstransferase, EC 2.5.1.29
   Farnesyl diphosphate + Isopentenyl diphosphate -> 2-trans,6-trans,10-trans-geranylgeranyl diphosphate(3-) + Diphosphate  (cytosol)
   Genes: BAAA27672_RS04975